GATA2: predicted functional interactions
Reactome functional interaction network. Organism: Homo sapiens.

GATA2 has a predicted functional interaction (classifier score) with ACTL6A (0.89), AKT1 (0.89), ARID1A (0.89), ARID1B (0.89), BRMS1L (0.89), CDK2 (0.89), CDK9 (0.89), FBXW7 (0.91), FOXC1 (0.89), GATA3 (0.89), HDAC1 (0.89), KAT2A (0.89), NCOR1 (0.93), NCOR2 (0.89), NIPBL (0.89), PBRM1 (0.89), RNF2 (0.89), SALL1 (0.89), SMARCA2 (0.89), SMARCA4 (0.89), SMARCD1 (0.89), SMARCD2 (0.89), SMARCE1 (0.89), TNIP2 (0.89).